Protein lipoylation via exogenous pathway in Ciona intestinalis

Class: Protein modification. Proteins placed by automatic annotation (unreviewed entries).

Other members. Genes: ENSCING00000014774.2 (F6VMC6)
